Organism: Sphingomonas sanxanigenens DSM 19645 = NX02. Proteins placed by automatic annotation (unreviewed entries).

Sub-pathway: GMP from XMP (L-Gln route)
Step 1 of 1: GMP synthase (glutamine-hydrolyzing) (EC 6.3.5.2). Genes: guaA (NX02_26620, W0AMH3)
  XMP + L-glutamine + ATP + H2O = GMP + L-glutamate + AMP + diphosphate + 2 H(+) [RHEA:11680]

Pathway: GMP biosynthesis (purine metabolism) in Sphingomonas sanxanigenens DSM 19645 = NX02.
